Clusters of the STRING functional association network
Organism: Parageobacillus thermoglucosidasius

Pentose phosphate pathway, and Starch and sucrose metabolism: pgi, eno, gpmI, tpiA, pgk, gapA, ALF08851.1, glmS, glmM, prs, glmU, ALF09117.1, ALF09189.1, tal1, glpX, ALF09255.1, ALF09644.1, ALF09762.1, pgi-2, ALF09769.1, zwf, ALF09967.1, ALF10277.1, ALF10747.1, ALF10748.1, ALF10749.1, ALF10750.1, zwf-2, gndA, ALF11500.1, ALF11522.1, gap, ALF11791.1, pfkA, ALF11851.1, ALF11899.1, glgA, ALF11901.1, glgC, glgB
Pentose phosphate pathway, and Glycolytic process: pgi, eno, gpmI, tpiA, pgk, gapA, ALF08851.1, glmS, glmM, prs, glmU, ALF09117.1, ALF09189.1, tal1, glpX, pgi-2, ALF09769.1, zwf, ALF09967.1, ALF10277.1, zwf-2, gndA, ALF11500.1, ALF11522.1, gap, ALF11791.1, pfkA
Glycolytic process, and NADPH regeneration: pgi, eno, gpmI, tpiA, pgk, gapA, ALF09189.1, tal1, glpX, pgi-2, ALF09769.1, zwf, ALF09967.1, ALF10277.1, zwf-2, gndA, ALF11522.1, gap, ALF11791.1, pfkA
Glycolytic process, and Glyceraldehyde-3-phosphate dehydrogenase, type I: eno, gpmI, tpiA, pgk, gapA, ALF09189.1, tal1, glpX, pgi-2, ALF10277.1, gap, ALF11791.1, pfkA
Glyceraldehyde-3-phosphate dehydrogenase, type I, and Glycolytic process: tpiA, pgk, gapA, ALF09189.1, gap
Transketolase or transaldolase activity, and Glycolytic process: tal1, glpX, pgi-2, ALF10277.1, ALF11791.1, pfkA
Mixed, incl. Glucan metabolic process, and Alpha-D-phosphohexomutase superfamily: ALF09255.1, ALF09644.1, ALF09762.1, ALF10747.1, ALF10748.1, ALF10749.1, ALF10750.1, ALF11851.1, ALF11899.1, glgA, ALF11901.1, glgC, glgB
Glucan metabolic process: ALF11899.1, glgA, ALF11901.1, glgC, glgB
Galactose metabolic process: ALF08806.1, ALF12099.1, galT, ALF11263.1, galK
Periplasmic binding protein-like domain: ALF09630.1, ALF09766.1, ALF09767.1, ALF10571.1, ALF11835.1
Import across plasma membrane, and Glucosidase activity: ALF08870.1, AOT13_03270, ALF09144.1, ALF09145.1, ALF09146.1, ALF09147.1, ALF09287.1, ALF09466.1, malH, ALF09468.1, ALF09469.1, ALF09470.1, ALF09966.1, ptsH, ALF09969.1, ALF10360.1, ALF10361.1, ALF10362.1, gatC, ALF10364.1, ALF10365.1, ALF10366.1, ALF10413.1, ALF10414.1, ALF10415.1, ALF10434.1, ALF10510.1, mtlA, ALF12058.1, ALF10526.1, mtlD, ALF10607.1, gmuA, gmuC, ALF10610.1, ALF10625.1, ALF10626.1, ALF10780.1, ALF10781.1, ALF10782.1, AOT13_15100, ALF11232.1, celD, ALF11234.1, celB, celC, ALF11909.1, ALF11910.1, srlA, ALF11912.1, ALF11913.1, ALF11914.1
Import across plasma membrane, and Alcohol dehydrogenase GroES-like domain: AOT13_03270, ALF09287.1, ptsH, ALF09969.1, ALF10360.1, ALF10361.1, ALF10362.1, gatC, ALF10364.1, ALF10365.1, ALF10366.1, ALF10413.1, ALF10414.1, ALF10415.1, ALF10434.1, mtlA, ALF12058.1, ALF10526.1, mtlD, ALF10625.1, ALF10626.1, AOT13_15100, ALF11909.1, ALF11910.1, srlA, ALF11912.1, ALF11913.1, ALF11914.1
Import across plasma membrane, and Alcohol dehydrogenase GroES-like domain: AOT13_03270, ALF09287.1, ptsH, ALF09969.1, ALF10360.1, ALF10361.1, ALF10362.1, gatC, ALF10364.1, ALF10365.1, ALF10366.1, ALF10413.1, ALF10414.1, ALF10415.1, ALF10434.1, mtlA, ALF12058.1, ALF10526.1, mtlD, ALF10625.1, ALF10626.1, AOT13_15100
Phosphotransferase system, EIIB component, type 2, and Phosphotransferase system (PTS): AOT13_03270, ALF09287.1, ptsH, ALF09969.1, mtlA, ALF12058.1, ALF10526.1, mtlD, ALF10625.1, ALF10626.1, AOT13_15100
Mixed, incl. Hexose transmembrane transport, and Carbohydrate kinase: ALF09287.1, ptsH, ALF09969.1, ALF10625.1, ALF10626.1, AOT13_15100
Mixed, incl. Alcohol dehydrogenase GroES-like domain, and Polyol transmembrane transport: ALF10360.1, ALF10361.1, ALF10362.1, gatC, ALF10364.1, ALF10366.1
Fructose and mannose metabolism: ALF11909.1, ALF11910.1, srlA, ALF11912.1, ALF11914.1
ATP synthesis: atpB, atpE, atpF, atpH, atpA, atpG, atpD, atpC
Starch and sucrose metabolism, and CAT RNA-binding domain: ALF08870.1, ALF09144.1, ALF09145.1, ALF09146.1, ALF09147.1, ALF09466.1, malH, ALF09468.1, ALF09469.1, ALF09470.1, ALF09966.1, ALF10510.1, ALF10607.1, gmuA, gmuC, ALF10610.1, ALF10780.1, ALF10781.1, ALF10782.1, ALF11232.1, celD, ALF11234.1, celB, celC
Mixed, incl. Glucose permease domain IIB, and CAT RNA-binding domain: ALF09144.1, ALF09145.1, ALF09146.1, ALF09147.1, ALF09466.1, malH, ALF09470.1, ALF09966.1, ALF10510.1, ALF10780.1, ALF10781.1
Phosphotransferase system, sugar-specific permease EIIA type 1, and Phosphotransferase system, maltose/glucose-specific subfamily IIC component: ALF09144.1, ALF09466.1, malH, ALF09470.1, ALF10780.1, ALF10781.1
Mixed, incl. Glycoside hydrolase family 1, and Carbohydrate derivative transport: ALF10607.1, gmuA, gmuC, ALF10610.1, ALF11232.1, celD, celB, celC
Mixed, incl. Cytochrome complex assembly, and N-acetylneuraminate metabolic process: ALF11373.1, ALF11374.1, ALF11375.1, ALF11376.1, ALF11377.1, nagB, nagA, ALF11380.1, resE, ALF11382.1, resC, resB, resA_1
N-acetylneuraminate metabolic process, and Deoxyribose-phosphate aldolase activity: ALF11375.1, ALF11376.1, ALF11377.1, nagB, nagA
Cytochrome complex assembly, and PAS fold: ALF11380.1, resE, ALF11382.1, resC, resB, resA_1
Beta-lactamase-related, and SIS domain: ALF08869.1, ALF09678.1, ALF10393.1, ALF10394.1, ALF10395.1, ALF12056.1, murQ, ALF10511.1
Mixed, incl. DeoR C terminal sensor domain, and Cof family: ydjF, ALF09965.1, ALF10000.1, yvgT, hflX, ALF10270.1, glnR, glnA, tnrA, fruR, ALF10779.1, ALF10900.1, ALF10901.1
Mixed, incl. Acid-ammonia (or amide) ligase activity, and MerR transcriptional regulator: yvgT, hflX, ALF10270.1, glnR, glnA
Mixed, incl. Amino acid salvage, and Periplasmic binding protein domain: ALF08868.1, ALF08875.1, ALF08876.1, ALF08877.1, rbsC, rbsA, rbsD, rbsK, ALF11972.1, rhaB, rhaA, rhaD, ALF09444.1, ALF09445.1, ALF09931.1, ALF09932.1, ALF09933.1, mtnA, mtnK, ALF09936.1, ALF09937.1, mtnW, mtnX, mtnB, mtnD, ALF10309.1, ALF10310.1, ALF10534.1, ALF10535.1, ALF10536.1, ALF10572.1, ALF10574.1, ALF10575.1, ALF10576.1, xylA, xylB, ALF10598.1, ALF10599.1, ALF11211.1
Mixed, incl. Amino acid salvage, and Periplasmic binding protein domain: ALF08868.1, ALF08876.1, ALF08877.1, rbsC, rbsA, rbsD, rbsK, ALF11972.1, ALF09931.1, ALF09932.1, ALF09933.1, mtnA, mtnK, ALF09936.1, ALF09937.1, mtnW, mtnX, mtnB, mtnD, ALF10572.1, ALF10574.1, ALF10575.1, ALF10576.1
Mixed, incl. Periplasmic binding protein domain, and D-ribose metabolic process: ALF08868.1, ALF08877.1, rbsC, rbsA, rbsD, rbsK, ALF11972.1, ALF10572.1, ALF10574.1, ALF10575.1, ALF10576.1
Periplasmic binding protein domain, and Pentose transmembrane transport: ALF08868.1, ALF08877.1, rbsC, rbsA, ALF10572.1
Amino acid salvage, and Periplasmic binding protein: ALF09931.1, ALF09932.1, ALF09933.1, mtnA, mtnK, ALF09936.1, ALF09937.1, mtnW, mtnX, mtnB, mtnD
Amino acid salvage, and 2-oxoglutaramate amidase activity: ALF09936.1, ALF09937.1, mtnW, mtnX, mtnB, mtnD
Amino acid salvage, and Periplasmic binding protein: ALF09931.1, ALF09932.1, ALF09933.1, mtnA, mtnK
Mixed, incl. Rhamnose metabolism, and Xylose metabolism: rhaB, rhaA, rhaD, ALF09444.1, ALF09445.1, ALF10309.1, ALF10534.1, ALF10535.1, ALF10536.1, xylA, xylB, ALF10598.1, ALF10599.1
Rhamnose metabolism: rhaB, rhaA, rhaD, ALF09444.1, ALF09445.1
Mixed, incl. Binding-protein-dependent transport system inner membrane component, and Bacterial extracellular solute-binding protein: ALF11954.1, ALF08864.1, ALF08865.1, ALF08866.1, ALF09276.1, ALF09277.1, ALF09278.1, ALF09279.1, ALF09280.1, ALF09281.1, ALF09298.1, ALF09299.1, ALF09300.1, ALF09301.1, ALF09302.1, ALF09697.1, ALF09763.1, ALF09764.1, ALF09765.1, ALF09920.1, ALF09921.1, ALF09922.1, ALF09923.1, ALF09924.1, ALF12048.1, ALF12049.1, ALF10404.1, ALF10405.1, ALF10406.1, ALF10458.1, ALF10577.1, araD, ALF10579.1, ALF10580.1, ALF10582.1, ALF10583.1, ALF10584.1, ALF10585.1, ALF10586.1, ALF10587.1, ALF10588.1, ALF10590.1, ALF10591.1, ALF12064.1, ALF10910.1, ALF10911.1, ALF12081.1, ALF10912.1
Mixed, incl. ABC-type maltose transporter activity, and Bacterial extracellular solute-binding protein: ALF11954.1, ALF08864.1, ALF08865.1, ALF08866.1, ALF09276.1, ALF09277.1, ALF09278.1, ALF09279.1, ALF09280.1, ALF09281.1, ALF09697.1, ALF09763.1, ALF09764.1, ALF09765.1, ALF09920.1, ALF09921.1, ALF09922.1, ALF09923.1, ALF09924.1, ALF12048.1, ALF12049.1, ALF10404.1, ALF10405.1, ALF10406.1, ALF10458.1, ALF10577.1, araD, ALF10579.1, ALF10580.1, ALF10582.1, ALF10583.1, ALF10584.1, ALF10585.1, ALF10586.1, ALF10587.1, ALF10588.1, ALF10590.1, ALF10591.1, ALF12064.1, ALF10910.1, ALF10911.1, ALF12081.1, ALF10912.1
Mixed, incl. ABC-type maltose transporter activity, and Bacterial extracellular solute-binding protein: ALF08864.1, ALF08865.1, ALF08866.1, ALF09276.1, ALF09277.1, ALF09278.1, ALF09279.1, ALF09280.1, ALF09281.1, ALF09697.1, ALF09763.1, ALF09764.1, ALF09765.1, ALF09920.1, ALF09921.1, ALF09922.1, ALF09923.1, ALF09924.1, ALF12048.1, ALF12049.1, ALF10404.1, ALF10405.1, ALF10406.1, ALF10590.1, ALF10591.1, ALF12064.1, ALF10910.1, ALF10911.1, ALF12081.1, ALF10912.1
